Organism: Eragrostis curvula
Source: MapMan bin assignment (PLAZA 5.0)

Genes assigned to this bin (9):
EJB05_02827, EJB05_06792, EJB05_18542, EJB05_18543, EJB05_34781, EJB05_36127, EJB05_36131, EJB05_36135, EJB05_39830

MapMan bin: Protein modification > phosphorylation > TKL protein kinase superfamily > LRR-VIII protein kinase families > protein kinase (LRR-VIII-1)
Identifier: 18.4.1.8.1
Parent bin: Protein modification > phosphorylation > TKL protein kinase superfamily > LRR-VIII protein kinase families
